Organism: Cutibacterium avidum ATCC 25577. Proteins placed by automatic annotation (unreviewed entries).

Sub-pathway: D-ribose 5-phosphate from beta-D-ribopyranose
Step 1 of 2: D-ribose pyranase (EC 5.4.99.62). Genes: rbsD (HMPREF9153_1065, G4CX08)
  beta-D-ribopyranose = beta-D-ribofuranose [RHEA:25432]
Step 2 of 2: ribokinase (EC 2.7.1.15). Genes: rbsK (HMPREF9153_1064, G4CX07)
  D-ribose + ATP = D-ribose 5-phosphate + ADP + H(+) [RHEA:13697]

Pathway: D-ribose degradation (carbohydrate metabolism) in Cutibacterium avidum ATCC 25577.
